A KEGG organism pathway
Organism: Spiroplasma monobiae (Prokaryotes > Bacteria > Mycoplasmatota > Spiroplasma)
Genes are placed on KEGG's reference pathway by orthology. The organism may not use every step.
Only part of this genome's gene assignments is listed here.

## Reaction sequence 1
1. Pyruvate + Thiamin diphosphate => 2-(alpha-Hydroxyethyl)thiamine diphosphate. Pyruvate + Thiamin diphosphate <=> 2-(alpha-Hydroxyethyl)thiamine diphosphate + CO2 (R00014, EC 1.2.4.1). Catalysed by pyruvate dehydrogenase E1 component subunit alpha: pdhA (SMONO_v1c01230); pyruvate dehydrogenase E1 component subunit beta: pdhB (SMONO_v1c01240).
2. 2-(alpha-Hydroxyethyl)thiamine diphosphate + Enzyme N6-(lipoyl)lysine <=> [Dihydrolipoyllysine-residue acetyltransferase] S-acetyldihydrolipoyllysine + Thiamin diphosphate (R03270, EC 1.2.4.1). Catalysed by pyruvate dehydrogenase E1 component subunit alpha: pdhA; pyruvate dehydrogenase E1 component subunit beta: pdhB.
3. [Dihydrolipoyllysine-residue acetyltransferase] S-acetyldihydrolipoyllysine <=> Acetyl-CoA + Enzyme N6-(dihydrolipoyl)lysine. Acetyl-CoA + Enzyme N6-(dihydrolipoyl)lysine <=> CoA + [Dihydrolipoyllysine-residue acetyltransferase] S-acetyldihydrolipoyllysine (R02569, EC 2.3.1.12). Catalysed by pyruvate dehydrogenase E2 component (dihydrolipoyllysine-residue acetyltransferase): pdhC (SMONO_v1c01250).
Alternative to steps 1-3: Pyruvate => Acetyl-CoA. Pyruvate + CoA + NAD+ <=> Acetyl-CoA + CO2 + NADH + H+ (R00209, EC 1.2.1.104). Catalysed by pyruvate dehydrogenase E1 component subunit alpha: pdhA; pyruvate dehydrogenase E1 component subunit beta: pdhB; dihydrolipoyl dehydrogenase: pdhD (SMONO_v1c01260); pyruvate dehydrogenase E2 component (dihydrolipoyllysine-residue acetyltransferase): pdhC.
4. Enzyme N6-(dihydrolipoyl)lysine <=> Enzyme N6-(lipoyl)lysine. Enzyme N6-(dihydrolipoyl)lysine + NAD+ <=> Enzyme N6-(lipoyl)lysine + NADH + H+ (R07618, EC 1.8.1.4). Catalysed by dihydrolipoyl dehydrogenase: pdhD.

This pathway is Citrate cycle (TCA cycle) - Spiroplasma monobiae.
KEGG pathway smoo00020
Class: Metabolism > Carbohydrate metabolism

The citrate cycle (TCA cycle, Krebs cycle) is an important aerobic pathway for the final steps of the oxidation of carbohydrates and fatty acids. The cycle starts with acetyl-CoA, the activated form of acetate, derived from glycolysis and pyruvate oxidation for carbohydrates and from beta oxidation of fatty acids. The two-carbon acetyl group in acetyl-CoA is transferred to the four-carbon compound of oxaloacetate to form the six-carbon compound of citrate. In a series of reactions two carbons in citrate are oxidized to CO2 and the reaction pathway supplies NADH for use in the oxidative phosphorylation and other metabolic processes. The pathway also supplies important precursor metabolites including 2-oxoglutarate. At the end of the cycle the remaining four-carbon part is transformed back to oxaloacetate. According to the genome sequence data, many organisms seem to lack genes for the full cycle, but contain genes for specific segments.

## Modules complete in this genome
Pyruvate oxidation, pyruvate => acetyl-CoA (M00307)
